# Bacterial invasion of epithelial cells - Macaca fascicularis (crab-eating macaque)
KEGG pathway mcf05100
Organism: Macaca fascicularis (crab-eating macaque) (Eukaryotes > Animals > Mammals > Primates)
Derived from the reference map by orthology, which does not show that the pathway is active here.
Class: Human Diseases > Infectious disease: bacterial

Many pathogenic bacteria can invade phagocytic and non-phagocytic cells and colonize them intracellularly, then become disseminated to other cells. Invasive bacteria induce their own uptake by non-phagocytic host cells (e.g. epithelial cells) using two mechanisms referred to as zipper model and trigger model. Listeria, Staphylococcus, Streptococcus, and Yersinia are examples of bacteria that enter using the zipper model. These bacteria express proteins on their surfaces that interact with cellular receptors, initiating signalling cascades that result in close apposition of the cellular membrane around the entering bacteria. Shigella and Salmonella are the examples of bacteria entering cells using the trigger model. These bacteria use type III secretion systems to inject protein effectors that interact with the actin cytoskeleton.

[Interactions and regulation (reference wiring, genes placed by orthology)]
CDH1 activates CTNNB1.
CTNNB1 is linked to CTNNA1/CTNNA3/CTNNA2 and ARHGAP10 (relation type not given).
ARHGAP10 activates ACTG1 group (ACTG1, ACTB, 102118153 [ACTB_G1], 102120642 [ACTB_G1], 102145994 [ACTB_G1]).
CBL ubiquitinates MET.
MET phosphorylates GAB1.
GAB1 activates PIK3R1 group (PIK3R1, PIK3R2, PIK3R3, PIK3CA, PIK3CB, PIK3CD) and CRK/CRKL.
PIK3R1 group activates CDC42/102124817 [CDC42]/102125726 [CDC42].
CDC42/102124817 [CDC42]/102125726 [CDC42] activates WASL.
WASL activates ACTR2 group (ACTR2, ACTR3B, ACTR3, ARPC5, ARPC5L, ARPC4, ARPC3, ARPC1A, ARPC1B, ARPC2, 102115869 [ARPC5], 102135583 [ARPC3]).
ACTR2 group activates ACTG1 group.
CRK/CRKL activates DOCK1.
DOCK1 activates RAC1/102134837 [RAC1].
RAC1/102134837 [RAC1] activates WASF1/WASF2.
WASF1/WASF2 activates ACTR2 group.
SRC activates HCLS1/CTTN and PTK2.
HCLS1/CTTN activates DNM1/DNM3/DNM2.
PTK2 activates BCAR1.
BCAR1 phosphorylates PXN.
PXN activates ACTG1 group.
FN1 activates ITGA5/ITGB1.
ITGA5/ITGB1 activates ILK.
ILK phosphorylates PXN.
ARHGEF26 activates RHOG.
RHOG activates ELMO1/ELMO2/ELMO3.
ELMO1/ELMO2/ELMO3 activates DOCK1.
RHOA activates ACTG1 group.
VCL activates ACTG1 group.

[Genes]
PIK3CA (102122725): phosphatidylinositol 4,5-bisphosphate 3-kinase catalytic subunit alpha isoform isoform X1 [K00922; EC 2.7.1.153]
PIK3CB (102142026): phosphatidylinositol 4,5-bisphosphate 3-kinase catalytic subunit beta isoform [K00922; EC 2.7.1.153]
PIK3CD (102143464): phosphatidylinositol 4,5-bisphosphate 3-kinase catalytic subunit delta isoform isoform X1 [K00922; EC 2.7.1.153]
DNM1 (102130665): dynamin-1 isoform X7 [K01528; EC 3.6.5.5]
DNM3 (102135212): dynamin-3 isoform X1 [K01528; EC 3.6.5.5]
CTNNB1 (102146984): catenin beta-1 isoform X1 [K02105]
PIK3R1 (101866246): phosphatidylinositol 3-kinase regulatory subunit alpha isoform X2 [K02649]
PIK3R2 (102124804): phosphatidylinositol 3-kinase regulatory subunit beta [K02649]
PIK3R3 (102137291): phosphatidylinositol 3-kinase regulatory subunit gamma isoform X1 [K02649]
RAC1 (101866593): ras-related C3 botulinum toxin substrate 1 isoform X2 [K04392]
102134837: ras-related C3 botulinum toxin substrate 1-like [K04392]
CDC42 (101925934): cell division control protein 42 homolog isoform X1 [K04393]
102124817: cell division control protein 42 homolog [K04393]
102125726: cell division control protein 42 homolog [K04393]
CRK (101865065): adapter molecule crk isoform X1 [K04438]
CRKL (102122623): crk-like protein [K04438]
RHOA (101865630): transforming protein RhoA [K04513]
CLTA (102127034): clathrin light chain A isoform X1 [K04644]
CLTB (102141474): clathrin light chain B isoform X1 [K04645]
CLTC (101866855): clathrin heavy chain 1 isoform X1 [K04646]
CLTCL1 (101866864): clathrin heavy chain 2 isoform X2 [K04646]
CBL (102137660): E3 ubiquitin-protein ligase CBL isoform X1 [K04707; EC 2.3.2.27]
MET (102123512): hepatocyte growth factor receptor isoform X1 [K05099; EC 2.7.10.1]
CDH1 (102143513): cadherin-1 isoform X1 [K05689]
CTNNA1 (102133059): catenin alpha-1 isoform X1 [K05691]
CTNNA3 (102137432): catenin alpha-3 [K05691]
CTNNA2 (102140007): catenin alpha-2 isoform X2 [K05691]
ACTG1 (101925802): actin, cytoplasmic 2 [K05692]
102118153: actin beta/gamma 1 [K05692]
102120642: actin, cytoskeletal 4-like [K05692]
ACTB (102139853): actin, cytoplasmic 1 [K05692]
102145994: actin beta/gamma 1 [K05692]
VCL (102121587): vinculin isoform X1 [K05700]
SRC (102116225): proto-oncogene tyrosine-protein kinase Src isoform X1 [K05704; EC 2.7.10.2]
FN1 (102119232): fibronectin isoform X1 [K05717]
ITGB1 (102144610): integrin beta-1 isoform X3 [K05719]
PTK2 (101925550): focal adhesion kinase 1 isoform X14 [K05725; EC 2.7.10.2]
BCAR1 (102114845): breast cancer anti-estrogen resistance protein 1 isoform X4 [K05726]
WASF2 (102120933): actin-binding protein WASF2 [K05748]
WASF1 (102143377): actin-binding protein WASF1 isoform X1 [K05753]
ARPC5 (101866570): actin-related protein 2/3 complex subunit 5 [K05754]
ARPC5L (101867382): actin-related protein 2/3 complex subunit 5-like protein isoform X1 [K05754]
102115869: actin-related protein 2/3 complex subunit 5-like [K05754]
ARPC4 (102117320): actin-related protein 2/3 complex subunit 4 isoform X3 [K05755]
ARPC3 (101925123): actin-related protein 2/3 complex subunit 3 [K05756]
102135583: actin-related protein 2/3 complex subunit 3-like [K05756]
ARPC1A (101866811): actin-related protein 2/3 complex subunit 1A isoform X1 [K05757]
ARPC1B (101926790): actin-related protein 2/3 complex subunit 1B [K05757]
ARPC2 (102142497): actin-related protein 2/3 complex subunit 2 isoform X1 [K05758]
PXN (102138249): paxillin isoform X3 [K05760]
HCLS1 (101925187): hematopoietic lineage cell-specific protein isoform X1 [K06106]
CTTN (101925222): src substrate cortactin isoform X1 [K06106]
ILK (102126017): scaffold protein ILK isoform X1 [K06272; EC 2.7.11.1]
CAV1 (101865646): caveolin-1 isoform X2 [K06278]
SHC1 (102142777): SHC-transforming protein 1 isoform X1 [K06279]
ITGA5 (102114969): integrin alpha-5 [K06484]
RHOG (101867303): rho-related GTP-binding protein RhoG [K07863]
GAB1 (101865745): GRB2-associated-binding protein 1 isoform X3 [K09593]
ELMO1 (101925562): engulfment and cell motility protein 1 isoform X2 [K12366]
CAV2 (102122005): caveolin-2 isoform X1 [K12958]
CAV3 (102133753): caveolin-3 [K12959]
DOCK1 (102131974): dedicator of cytokinesis protein 1 isoform X1 [K13708]
MAD2L2 (102121438): mitotic spindle assembly checkpoint protein MAD2B [K13728]
ARHGAP10 (102117034): rho GTPase-activating protein 10 isoform X2 [K13736]
SEPTIN1 (102116870): septin 1 [K13737]
CD2AP (102135299): CD2-associated protein [K13738]
ARHGEF26 (102141519): rho guanine nucleotide exchange factor 26 isoform X1 [K13744]
SEPTIN9 (101926064): septin-9 isoform X2 [K16938]
SEPTIN3 (102114950): neuronal-specific septin-3 isoform X3 [K16938]
SEPTIN12 (102121344): septin-12 isoform X3 [K16938]
SEPTIN11 (101865450): septin-11 isoform X4 [K16939]
SEPTIN8 (101926198): septin-8 isoform X1 [K16939]
SEPTIN6 (102141175): septin-6 isoform X6 [K16939]
SEPTIN2 (102138146): septin-2 isoform X1 [K16942]
ACTR2 (102117163): actin-related protein 2 [K17260]
SHC2 (102125325): SHC-transforming protein 2 isoform X1 [K17447]
SHC3 (102130150): SHC-transforming protein 3 isoform X1 [K17448]
SHC4 (102130383): SHC-transforming protein 4 isoform X1 [K17449]
ACTR3B (102134164): actin-related protein 3B isoform X1 [K18584]
ACTR3 (102146785): actin-related protein 3 [K18584]
ELMO2 (101865399): engulfment and cell motility protein 2 [K18985]
ELMO3 (102130859): engulfment and cell motility protein 3 [K19241]
DNM2 (102118932): dynamin-2 isoform X2 [K23484; EC 3.6.5.5]
WASL (101866800): actin nucleation-promoting factor WASL [K23612]
